A KEGG organism pathway
Organism: Phocaeicola coprophilus (Prokaryotes > Bacteria > Bacteroidota > Phocaeicola)
Derived from the reference map by orthology, which does not show that the pathway is active here.

Reactions
* L-Tyrosine <=> 3-(4-Hydroxyphenyl)pyruvate. L-Tyrosine + 2-Oxoglutarate <=> 3-(4-Hydroxyphenyl)pyruvate + L-Glutamate (R00734, EC 2.6.1.1, 2.6.1.9). Catalysed by aspartate aminotransferase: I6J50_03540, I6J50_11655; histidinol-phosphate aminotransferase: hisC (I6J50_03725).

This pathway is Tyrosine metabolism - Phocaeicola coprophilus.
KEGG pathway pcop00350
Class: Metabolism > Amino acid metabolism
